Sucrose metabolism in Providencia burhodogranariea DSM 19968

Class: Glycan biosynthesis. Proteins placed by automatic annotation (unreviewed entries).

Other members. Genes: OOA_00360 (K8WWI3)
